Protein export - Sulfolobales archaeon HS-7
KEGG pathway sahs03060
Organism: Sulfolobales archaeon HS-7 (Prokaryotes > Archaea > Thermoproteota > unclassified Sulfolobales)
Derived from the reference map by orthology, which does not show that the pathway is active here.
Class: Genetic Information Processing > Folding, sorting and degradation

Genes:
- HS7_10080: preprotein translocase subunit SecY [K03076]
- HS7_18000: signal recognition particle protein [K03106; EC 3.6.5.4]
- HS7_17460: hypothetical protein [K03110]
- HS7_17700: hypothetical protein [K03105]
- HS7_03720: hypothetical protein [K03116]
- HS7_03740: twin-arginine translocase subunit TatC [K03118]
- HS7_19390: signal peptidase I [K13280; EC 3.4.21.89]
